Pathway: Tryptophan metabolism - Xylophilus rhododendri
KEGG pathway xyk00380
Organism: Xylophilus rhododendri (Prokaryotes > Bacteria > Betaproteobacteria > Xylophilus)
The steps and any description are KEGG's general ones. This genome's genes are matched to them by orthology.
Class: Metabolism > Amino acid metabolism

[Reactions]
  5-Hydroxy-L-tryptophan => Serotonin. 5-Hydroxy-L-tryptophan <=> Serotonin + CO2 (R02701, EC 4.1.1.28). Catalysed by aromatic-L-amino-acid/L-tryptophan decarboxylase: GT347_02115.
  L-Tryptophan => Tryptamine. L-Tryptophan <=> Tryptamine + CO2 (R00685, EC 4.1.1.105, 4.1.1.28). Catalysed by aromatic-L-amino-acid/L-tryptophan decarboxylase: GT347_02115.
  3-Hydroxyanthranilate => Cinnavalininate. 2 3-Hydroxyanthranilate + 4 Oxygen <=> Cinnavalininate + 2 Superoxide + 2 Hydrogen peroxide + 2 H+ (R02670, EC 1.11.1.21, 1.11.1.6). Catalysed by catalase: GT347_11945; catalase-peroxidase: katG (GT347_16985).
  Indole-3-acetaldehyde => Indole-3-acetate. Indole-3-acetaldehyde + NAD+ + H2O <=> Indole-3-acetate + NADH + H+ (R02678, EC 1.2.1.3). Catalysed by aldehyde dehydrogenase (NAD+): GT347_06370, GT347_17840, GT347_24990.
  (Indol-3-yl)acetamide => Indole-3-acetate. (Indol-3-yl)acetamide + H2O <=> Indole-3-acetate + Ammonia (R03096, EC 3.5.1.4). Catalysed by amidase: GT347_01615, GT347_04030, GT347_11305, GT347_11695.
  3-Indoleacetonitrile => Indole-3-acetate. 3-Indoleacetonitrile + 2 H2O <=> Indole-3-acetate + Ammonia (R03093, EC 3.5.5.1). Catalysed by nitrilase: GT347_24975.
  3-Indoleacetonitrile => (Indol-3-yl)acetamide. (Indol-3-yl)acetamide <=> 3-Indoleacetonitrile + H2O (R04020, EC 4.2.1.84). Catalysed by nitrile hydratase subunit alpha: GT347_14725; nitrile hydratase subunit beta: GT347_14730.
  2-Oxoadipate => Glutaryl-CoA. 2-Oxoadipate + CoA + NAD+ <=> Glutaryl-CoA + CO2 + NADH + H+ (R01933, EC 1.2.1.-). Catalysed by dihydrolipoyl dehydrogenase: lpdA (GT347_03765), lpdA (GT347_23890); 2-oxoglutarate dehydrogenase E2 component (dihydrolipoamide succinyltransferase): odhB (GT347_23875).
  Glutaryl-CoA => Crotonoyl-CoA. Glutaryl-CoA + Electron-transferring flavoprotein <=> Crotonoyl-CoA + Reduced electron-transferring flavoprotein + CO2 (R02488, EC 1.3.8.6). Catalysed by glutaryl-CoA dehydrogenase: GT347_19990.
  Crotonoyl-CoA => (S)-3-Hydroxybutanoyl-CoA. (S)-3-Hydroxybutanoyl-CoA <=> Crotonoyl-CoA + H2O (R03026, EC 4.2.1.17). Catalysed by enoyl-CoA hydratase: GT347_16565.
  Acetoacetyl-CoA => Acetyl-CoA. 2 Acetyl-CoA <=> CoA + Acetoacetyl-CoA (R00238, EC 2.3.1.9). Catalysed by acetyl-CoA C-acetyltransferase: GT347_04115, GT347_15655.
  5-Hydroxykynurenine => 5-Hydroxykynurenamine. 5-Hydroxykynurenamine + CO2 <=> 5-Hydroxykynurenine (R04909, EC 4.1.1.28). Catalysed by aromatic-L-amino-acid/L-tryptophan decarboxylase: GT347_02115.
  5-Hydroxyindoleacetaldehyde => 5-Hydroxyindoleacetate. 5-Hydroxyindoleacetaldehyde + NAD+ + H2O <=> 5-Hydroxyindoleacetate + H+ + NADH (R04903, EC 1.2.1.3). Catalysed by aldehyde dehydrogenase (NAD+): GT347_06370, GT347_17840, GT347_24990.
